One subsystem of KBase model GCF_001010285.1, a genome-scale metabolic model of Photorhabdus thracensis: 18 reactions and 12 genes.
The model file names no subsystems; reactions are grouped by the subsystem or pathway that their identifiers have in BiGG, VMH, KEGG or MetaCyc, so a group may be only a fragment of its pathway.

reaction | equation | compartment | EC | gene rule | PMID
phosphoenolpyruvate:D-arabinose-5-phosphate C-(1-carboxyvinyl)transferase (phosphate-hydrolysing, 2-carboxy-2-oxoethyl-forming) | H2O + Phosphoenolpyruvate + D-Arabinose5-phosphate => Phosphate + 3-Deoxy-D-manno-octulosonate8-phosphate | cytosol | 2.5.1.55, 4.1.2.16 | VY86_RS20620 | -
3-Deoxy-D-manno-octulosonate-8-phosphate 8-phosphohydrolase | H2O + 3-Deoxy-D-manno-octulosonate8-phosphate => Phosphate + KDO | cytosol | 3.1.3.45 | VY86_RS13260 | -
CTP:3-deoxy-D-manno-octulosonate cytidylyltransferase | CTP + KDO => PPi + H+ + CMP-KDO | cytosol | 2.7.7.38 | VY86_RS15845 | -
CMP-3-deoxy-D-manno-oct-2-ulosonate:lipid IVA 3-deoxy-D-manno-oct-2-ulosonate transferase | CMP-KDO + Lipid IV(A) => CMP + H+ + KDO-lipid IV(A) | cytosol | 2.4.99.12 | - | -
CMP-3-deoxy-D-manno-oct-2-ulosonate:(KDO)-lipid IVA 3-deoxy-D-manno-oct-2-ulosonate transferase | CMP-KDO + KDO-lipid IV(A) => CMP + H+ + kdo2-lipid iva | cytosol | 2.4.99.13 | - | -
Endotoxin Synthesis (lauroyl transferase) | kdo2-lipid iva + Dodecanoyl-ACP => Lauroyl-KDO2-lipid IV(A) + ACP | cytosol | 2.3.1.-, 2.3.1.241 | VY86_RS21910 and VY86_RS20380 | -
Endotoxin Synthesis (myristoyl transferase) | Lauroyl-KDO2-lipid IV(A) + Myristoyl-ACP => kdo2-lipid a + ACP | cytosol | 2.3.1.- | - | -
(R)-3-Hydroxytetradecanoly-[acyl-carrier-protein]:UDP-N-acetyl-glucosamine 3-O-(3-hydroxytetradecanoyl)transferase | UDP-N-acetylglucosamine + H+ + HMA => UDP-3-O-(beta-hydroxymyristoyl)-N-acetylglucosamine + ACP | cytosol | 2.3.1.129 | - | -
UDP-3-O-[(3R)-3-hydroxymyristoyl]-N-acetylglucosamine amidohydrolase | H2O + UDP-3-O-(beta-hydroxymyristoyl)-N-acetylglucosamine <=> Acetate + UDP-3-O-(beta-hydroxymyristoyl)-D-glucosamine | cytosol | 3.5.1.108 | VY86_RS14960 | -
(3R)-3-hydroxymyristoyl-[acyl-carrier protein]:UDP-3-O-[(3R)-3-hydroxymyristoyl]-alpha-D-glucosamine N-acetyltransferase | UDP-3-O-(beta-hydroxymyristoyl)-D-glucosamine + HMA => UDP-2,3-bis(3-hydroxytetradecanoyl)glucosamine + ACP | cytosol | 2.3.1.191 | VY86_RS04380 | -
UDP-2,3-bis(3-hydroxytetradecanoyl)glucosamine:2,3-bis-(3-hydroxytetradecanoyl)-alpha-D-glucosaminyl-1-phosphate 2,3-bis(3-hydroxytetradecanoyl)-glucosaminyltransferase | UDP-2,3-bis(3-hydroxytetradecanoyl)glucosamine + Lipid X <=> UDP + Lipid A disaccharide | cytosol | 2.4.1.182 | VY86_RS04365 | -
ATP:2,3,2',3'-tetrakis(3-hydroxytetradecanoyl)-D-glucosaminyl-beta-D-1,6-glucosaminyl-alpha-phosphate 4-O'-phosphotransferase | ATP + Lipid A disaccharide <=> ADP + H+ + Lipid IV(A) | cytosol | 2.7.1.130 | VY86_RS15830 | -
UDP-2,3-bis[(3R)-3-hydroxymyristoyl]-alpha-D-glucosamine 2,3-bis[(3R)-3-hydroxymyristoyl]-beta-D-glucosaminyl 1-phosphate phosphohydrolase | H2O + UDP-2,3-bis(3-hydroxytetradecanoyl)glucosamine => 2 H+ + UMP + Lipid X | cytosol | 3.6.1.54 | VY86_RS03115 | -
D-glycero-beta-D-manno-heptose-7-phosphate aldose-ketose-isomerase | Sedoheptulose7-phosphate => D-Glycero-D-manno-heptose7-phosphate | cytosol | 5.3.1.28 | - | -
ATP:D-glycero-beta-D-manno-heptose 7-phosphate 1-phosphotransferase | ATP + D-Glycero-D-manno-heptose7-phosphate => ADP + H+ + D-Glycero-D-manno-heptose1-7-bisphosphate | cytosol | 2.7.1.167 | - | -
D-glycero-beta-D-manno-heptose 1,7-bisphosphate 7-phosphohydrolase | H2O + D-Glycero-D-manno-heptose1-7-bisphosphate => Phosphate + D-Glycero-D-manno-heptose1-phosphate | cytosol | 3.1.3.82 | VY86_RS04235 | -
ATP:D-glycero-beta-D-manno-heptose 1-phosphate adenylyltransferase | ATP + D-Glycero-D-manno-heptose1-phosphate => PPi + ADP-D-glycero-D-manno-heptose | cytosol | 2.7.7.70 | - | -
ADP-D-glycero-D-manno-heptose 6-epimerase | ADP-D-glycero-D-manno-heptose <=> ADP-L-glycero-D-manno-heptose | cytosol | 5.1.3.20 | VY86_RS07750 | -

Subsystem: Lipopolysaccharide biosynthesis